RNA processing > RNA surveillance > exosome complex > associated co-factor activities > Nuclear Exosome Targeting (NEXT) activation complex
Malus domestica, MapMan bin assignment (PLAZA 5.0)

Identifier: 16.4.1.2.3
Parent bin: RNA processing > RNA surveillance > exosome complex > associated co-factor activities
Child terms with annotated genes: RNA processing > RNA surveillance > exosome complex > associated co-factor activities > Nuclear Exosome Targeting (NEXT) activation complex > RNA helicase component MTR4/HEN2 (3); RNA processing > RNA surveillance > exosome complex > associated co-factor activities > Nuclear Exosome Targeting (NEXT) activation complex > component RBM7 (1); RNA processing > RNA surveillance > exosome complex > associated co-factor activities > Nuclear Exosome Targeting (NEXT) activation complex > component ZCCHC8 (2)

RNA processing > RNA surveillance > exosome complex > associated co-factor activities > Nuclear Exosome Targeting (NEXT) activation complex > RNA helicase component MTR4/HEN2 (3):
- MD08G1247600
- MD13G1234200
- MD16G1238700

RNA processing > RNA surveillance > exosome complex > associated co-factor activities > Nuclear Exosome Targeting (NEXT) activation complex > component RBM7 (1):
MD10G1003200

RNA processing > RNA surveillance > exosome complex > associated co-factor activities > Nuclear Exosome Targeting (NEXT) activation complex > component ZCCHC8 (2):
- MD09G1082600
- MD17G1073100
